Organism: Homo sapiens

Components:
TSC22D2 (TSC22 domain family protein 2, UniProt O75157)
TSC22D1 (TSC22 domain family protein 1, UniProt Q15714)
TSC22D3 (TSC22 domain family protein 3, UniProt Q99576)
NRBP2 (Nuclear receptor-binding protein 2, UniProt Q9NSY0)
SH2B3 (SH2B adapter protein 3, UniProt Q9UQQ2)
TSC22D4 (TSC22 domain family protein 4, UniProt Q9Y3Q8)

hu.MAP: huMAP3_01855.1
Evidence: machine learning method evidence used in automatic assertion (ECO:0008004)

Complex: Predicted complex NRBP2-SH2B3-TSC22D1-TSC22D2 and others
Complex Portal accession: CPX-14159